DTTP biosynthesis in Pectinatus brassicae

Class: Pyrimidine metabolism. Proteins placed by automatic annotation (unreviewed entries).

Member: thymidylate synthase (FAD) (EC 2.1.1.148). Genes: thyX (HNR32_001054, A0A840UIA6)
  dUMP + (6R)-5,10-methylene-5,6,7,8-tetrahydrofolate + NADPH + H(+) = dTMP + (6S)-5,6,7,8-tetrahydrofolate + NADP(+) [RHEA:29043]
